Butanoate metabolism in Olsenella sp. Marseille-P2300 (metagenomic species pangenome msp_0873)
Subsystem of Gut microbiome atlas model msp_0873, a genome-scale metabolic model of Olsenella sp. Marseille-P2300 (metagenomic species pangenome msp_0873). It holds 5 reactions.
The model file names no subsystems; reactions are grouped by the subsystem or pathway that their identifiers have in BiGG, VMH, KEGG or MetaCyc, so a group may be only a fragment of its pathway.

1. butyraldehyde:NAD+ oxidoreductase (CoA-acetylating), EC 1.2.1.10, 1.2.1.57
   NAD + CoA + Butanal → NADH + H+ + Butyryl-CoA  (cytosol)

2. ATP:butyrate 1-phosphotransferase, EC 2.7.2.7
   ADP + Butanoylphosphate → ATP + H+ + Butyrate  (cytosol)

3. Acetoin:NAD+ oxidoreductase, EC 1.1.1.5, 1.1.1.4
   NADH + H+ + DTYL → NAD + ACTN  (cytosol)

4. rxn02768, EC 4.2.1.-
   H2O + Glutaconyl-1-CoA ⇌ 2-Hydroxyglutaryl-CoA  (cytosol)

5. (E)-Glutaconate CoA-transferase, EC 2.8.3.12
   Acetyl-CoA + 2-Hydroxyglutarate ⇌ Acetate + 2-Hydroxyglutaryl-CoA  (cytosol)